Organism: Triticum aestivum
Source: MapMan bin assignment (PLAZA 5.0)

TRAPP-I complex (24):
LOC123044692 LOC123045958 LOC123048893 LOC123051889 LOC123052554 LOC123053825 LOC123060764 LOC123069321 LOC123077842 LOC123087727 LOC123103347 LOC123105736 LOC123111542 LOC123114212 LOC123120812 LOC123123563 LOC123123703 LOC123137461 LOC123144816 LOC123187772 LOC123188441 LOC123189693 TraesCS5B03G1217600 TraesCS6A03G0633700

MapMan bin: Vesicle trafficking > ER export trafficking > vesicle tethering
Identifier: 22.1.3
Parent bin: Vesicle trafficking > ER export trafficking
Child terms with annotated genes: Vesicle trafficking > ER export trafficking > vesicle tethering > TRAPP-I tethering complex (24)
